A KEGG organism pathway
Organism: Nonomuraea gerenzanensis (Prokaryotes > Bacteria > Actinomycetota > Nonomuraea)
Genes are placed on KEGG's reference pathway by orthology. The organism may not use every step.
Only part of this genome's gene assignments is listed here.

Reactions:
- 2-Oxo-2,3-dihydrofuran-5-acetate => 3-Oxoadipate. 2-Oxo-2,3-dihydrofuran-5-acetate + H2O <=> 3-Oxoadipate (R02991, EC 3.1.1.24). Catalysed by 3-oxoadipate enol-lactonase / 4-carboxymuconolactone decarboxylase: pcaC (LCN96_14535).
- Cyclohexane-1-carboxylate => trans-4-Hydroxycyclohexanecarboxylate. Cyclohexane-1-carboxylate + 2 Reduced ferredoxin + Oxygen + 2 H+ <=> trans-4-Hydroxycyclohexanecarboxylate + 2 Oxidized ferredoxin + H2O (R13327, EC 1.14.15.40). Catalysed by 3-phenylpropionate/trans-cinnamate dioxygenase ferredoxin reductase component: LCN96_29685.
- 4-Hydroxy-2-oxopentanoate => Acetaldehyde + Pyruvate. Acetaldehyde + Pyruvate <=> 4-Hydroxy-2-oxopentanoate (R00750, EC 4.1.3.39). Catalysed by 4-hydroxy 2-oxovalerate aldolase: dmpG (LCN96_51365).
- Acetaldehyde <=> Acetyl-CoA. Acetaldehyde + CoA + NAD+ <=> Acetyl-CoA + NADH + H+ (R00228, EC 1.2.1.10). Catalysed by acetaldehyde dehydrogenase: LCN96_51370.
- 2-Hydroxymuconate semialdehyde => 2-Hydroxymuconate. 2-Hydroxymuconate semialdehyde + NAD+ + H2O <=> 2-Hydroxymuconate + NADH + H+ (R02762, EC 1.2.1.85). Catalysed by aminomuconate-semialdehyde/2-hydroxymuconate-6-semialdehyde dehydrogenase: LCN96_28035, LCN96_54785.
- gamma-Oxalocrotonate => 2-Hydroxy-2,4-pentadienoate. gamma-Oxalocrotonate <=> 2-Hydroxy-2,4-pentadienoate + CO2 (R02602, EC 4.1.1.77). Catalysed by 2-oxo-3-hexenedioate decarboxylase: LCN96_28045.
- 3-Oxoadipyl-CoA => Succinyl-CoA + Acetyl-CoA. Succinyl-CoA + Acetyl-CoA <=> CoA + 3-Oxoadipyl-CoA (R00829, EC 2.3.1.16). Catalysed by acetyl-CoA acyltransferase: LCN96_41245.
- 3,4-Dihydroxybenzoate => 3-Carboxy-cis,cis-muconate. 3,4-Dihydroxybenzoate + Oxygen <=> 3-Carboxy-cis,cis-muconate (R01631, EC 1.13.11.3). Catalysed by protocatechuate 3,4-dioxygenase, alpha subunit: pcaG (LCN96_14525); protocatechuate 3,4-dioxygenase, beta subunit: pcaH (LCN96_14520).
- 3-Carboxy-cis,cis-muconate => 2-Carboxy-2,5-dihydro-5-oxofuran-2-acetate. 2-Carboxy-2,5-dihydro-5-oxofuran-2-acetate <=> 3-Carboxy-cis,cis-muconate (R03307, EC 5.5.1.2). Catalysed by 3-carboxy-cis,cis-muconate cycloisomerase: pcaB (LCN96_14530).
- 2-Carboxy-2,5-dihydro-5-oxofuran-2-acetate <=> 2-Oxo-2,3-dihydrofuran-5-acetate. 2-Carboxy-2,5-dihydro-5-oxofuran-2-acetate <=> 2-Oxo-2,3-dihydrofuran-5-acetate + CO2 (R03470, EC 4.1.1.44). Catalysed by 4-carboxymuconolactone decarboxylase: LCN96_33470, LCN96_40325; 3-oxoadipate enol-lactonase / 4-carboxymuconolactone decarboxylase: pcaC.
- 3,4-Dihydroxybenzoate => 4-Carboxy-2-hydroxymuconate semialdehyde. 3,4-Dihydroxybenzoate + Oxygen <=> 4-Carboxy-2-hydroxymuconate semialdehyde (R01632, EC 1.13.11.8). Catalysed by protocatechuate 4,5-dioxygenase, beta chain: LCN96_32200.
- Benzoyl-CoA => 2,3-Epoxy-2,3-dihydrobenzoyl-CoA. Benzoyl-CoA + NADPH + H+ + Oxygen <=> 2,3-Epoxy-2,3-dihydrobenzoyl-CoA + NADP+ + H2O (R09555, EC 1.14.13.208). Catalysed by benzoyl-CoA 2,3-epoxidase subunit B: boxB (LCN96_23775).
- 2,3-Epoxy-2,3-dihydrobenzoyl-CoA => 3,4-Didehydroadipyl-CoA semialdehyde. 2,3-Epoxy-2,3-dihydrobenzoyl-CoA + 2 H2O <=> 3,4-Didehydroadipyl-CoA semialdehyde + Formate (R09556, EC 4.1.2.44). Catalysed by benzoyl-CoA-dihydrodiol lyase: boxC (LCN96_23785).
- 3-Oxopimeloyl-CoA => Glutaryl-CoA. 3-Oxopimeloyl-CoA + CoA <=> Glutaryl-CoA + Acetyl-CoA (R05586, EC 2.3.1.16). Catalysed by acetyl-CoA acyltransferase: LCN96_41245.
- Acetoacetyl-CoA => Acetyl-CoA. 2 Acetyl-CoA <=> CoA + Acetoacetyl-CoA (R00238, EC 2.3.1.16, 2.3.1.9). Catalysed by acetyl-CoA C-acetyltransferase: LCN96_04410, LCN96_07200, LCN96_09100, LCN96_11000, LCN96_28095, LCN96_45020, LCN96_48485, LCN96_48715, LCN96_50335; acetyl-CoA acyltransferase: LCN96_41245.

Name of this pathway: Benzoate degradation - Nonomuraea gerenzanensis
KEGG pathway ngn00362
Class: Metabolism > Xenobiotics biodegradation and metabolism
